Organism: Zoysia japonica ssp. nagirizaki
Source: MapMan bin assignment (PLAZA 5.0)

Genes assigned to this bin (1):
- Zjn_sc00025.1.g02860.1.sm.mkhc

MapMan bin: Amino acid metabolism > biosynthesis > shikimate family > phenylalanine and tyrosine > prephenate aminotransferase (PPA-AT)
Identifier: 4.1.5.2.2
Parent bin: Amino acid metabolism > biosynthesis > shikimate family > phenylalanine and tyrosine
